EMBL GEMs Noviherbaspirillum humi U15: Nucleotides
Organism: Noviherbaspirillum humi U15
3 reactions and 3 genes.
The model file names no subsystems; reactions are grouped by the subsystem or pathway that their identifiers have in BiGG, VMH, KEGG or MetaCyc, so a group may be only a fragment of its pathway.

reaction | equation | compartment | EC | gene rule | PMID
CPK1: Adenylate kinase | CMP + CTP <-> 2 CDP | cytosol | - | WP_089398257.1 | -
CYTK2_1: Adenylate kinase | CTP + DCMP <-> CDP + DCDP | cytosol | - | WP_089398257.1 | -
SADT: Sulfate adenylyltransferase | ATP + H+ + Sulfate -> Adenosine 5'-phosphosulfate + Diphosphate | cytosol | 2.7.7.4 | WP_089399274.1 and WP_089399275.1 | -

Genes: WP_089398257.1, WP_089399274.1, WP_089399275.1